(S)-allantoin degradation in Maritalea myrionectae

Class: Nitrogen metabolism. Proteins placed by automatic annotation (unreviewed entries).

Member: ureidoglycolate lyase (EC 4.3.2.3). Genes: allA (MXMO3_00135, A0A2R4M9M4)
  (S)-ureidoglycolate = urea + glyoxylate [RHEA:11304]
